# Chloroalkane and chloroalkene degradation - Peredibacter starrii
KEGG pathway psti00625
Organism: Peredibacter starrii (Prokaryotes > Bacteria > Bdellovibrionota > Peredibacter)
Genes are placed on KEGG's reference pathway by orthology. The organism may not use every step.
Class: Metabolism > Xenobiotics biodegradation and metabolism

Reactions
Chloroacetaldehyde => Chloroacetic acid. Chloroacetaldehyde + NAD+ + H2O <=> Chloroacetic acid + NADH + H+ (R05286, EC 1.2.1.3). Catalysed by aldehyde dehydrogenase (NAD+): SOO65_04665.
Chloroacetic acid => Glycolate. Chloroacetic acid + H2O <=> Glycolate + Hydrochloric acid (R05287, EC 3.8.1.2). Catalysed by 2-haloacid dehalogenase: SOO65_17840.
trans-3-Chloro-2-propene-1-ol => trans-3-Chloroallyl aldehyde. trans-3-Chloro-2-propene-1-ol + NAD+ <=> trans-3-Chloroallyl aldehyde + NADH + H+ (R05233, EC 1.1.1.1). Catalysed by S-(hydroxymethyl)glutathione dehydrogenase / alcohol dehydrogenase: SOO65_11130, SOO65_12455.
trans-3-Chloroallyl aldehyde => trans-3-Chloroacrylic acid. trans-3-Chloroallyl aldehyde + H2O <=> trans-3-Chloroacrylic acid + 2 H+ (R05237, EC 1.2.1.3). Catalysed by aldehyde dehydrogenase (NAD+): SOO65_04665.
cis-3-Chloro-2-propene-1-ol => cis-3-Chloroallyl aldehyde. cis-3-Chloro-2-propene-1-ol + NAD+ <=> cis-3-Chloroallyl aldehyde + NADH + H+ (R05234, EC 1.1.1.1). Catalysed by S-(hydroxymethyl)glutathione dehydrogenase / alcohol dehydrogenase: SOO65_11130, SOO65_12455.
cis-3-Chloroallyl aldehyde => cis-3-Chloroacrylic acid. cis-3-Chloroallyl aldehyde + H2O <=> cis-3-Chloroacrylic acid + 2 H+ (R05238, EC 1.2.1.3). Catalysed by aldehyde dehydrogenase (NAD+): SOO65_04665.
